Organism: Tarenaya hassleriana
Source: MapMan bin assignment (PLAZA 5.0)

Homocysteine (4):
THA.LOC104808566, THA.LOC104823038, THA.LOC104824031, THA.LOC104825700

Subgroup 2 (2):
THA.LOC104800334, THA.LOC104809041

MapMan bin: Amino acid metabolism > biosynthesis > aspartate family > aspartate-derived amino acids > methionine > S-methylmethionine cycle
Identifier: 4.1.2.2.6.3
Parent bin: Amino acid metabolism > biosynthesis > aspartate family > aspartate-derived amino acids > methionine
Child terms with annotated genes: Amino acid metabolism > biosynthesis > aspartate family > aspartate-derived amino acids > methionine > S-methylmethionine cycle > homocysteine S-methyltransferase (4); Amino acid metabolism > biosynthesis > aspartate family > aspartate-derived amino acids > methionine > S-methylmethionine cycle > methionine S-methyltransferase (2)
